KBase model GCF_000195915.1: Fatty acid biosynthesis
Organism: Thermoplasma acidophilum DSM 1728
12 reactions and 6 genes.
The model file names no subsystems; reactions are grouped by the subsystem or pathway that their identifiers have in BiGG, VMH, KEGG or MetaCyc, so a group may be only a fragment of its pathway.

1. (3R)-3-Hydroxypalmitoyl-[acyl-carrier-protein]:NADP+ oxidoreductase, EC 1.1.1.100, 2.3.1.85, 2.3.1.86
   NADP + R-3-hydroxypalmitoyl-acyl-carrierprotein- <=> NADPH + 3-oxohexadecanoyl-acp  (cytosol)
   Genes: TA_RS04235 and TA_RS03875 and TA_RS03465 and TA_RS00965 and TA_RS03840

2. (3R)-3-Hydroxydodecanoyl-[acyl-carrier-protein]:NADP+ oxidoreductase, EC 1.1.1.100, 2.3.1.85, 2.3.1.86
   NADP + D-3-Hydroxydodecanoyl-[acp] <=> NADPH + 3-oxododecanoyl-acp  (cytosol)
   Genes: TA_RS04235 and TA_RS03875 and TA_RS03465 and TA_RS00965 and TA_RS03840

3. (3R)-3-Hydroxydecanoyl-[acyl-carrier-protein]:NADP+ oxidoreductase, EC 1.1.1.100, 2.3.1.85, 2.3.1.86
   NADP + (R)-3-Hydroxydecanoyl-[acyl-carrier protein] <=> NADPH + H+ + 3-oxodecanoyl-acp  (cytosol)
   Genes: TA_RS04235 and TA_RS03875 and TA_RS03465 and TA_RS00965 and TA_RS03840

4. (3R)-3-Hydroxyhexanoyl-[acyl-carrier-protein]:NADP+ oxidoreductase, EC 1.1.1.100, 2.3.1.85, 2.3.1.86
   NADP + D-3-Hydroxyhexanoyl-[acp] <=> NADPH + 3-Oxohexanoyl-[acp]  (cytosol)
   Genes: TA_RS04235 and TA_RS03875 and TA_RS03465 and TA_RS00965 and TA_RS03840

5. fatty-acid--CoA ligase (hexadecenoate), peroxisomal
   ATP + CoA + hexadecenoate => PPi + AMP + Hexadecenoyl-CoA  (cytosol)
   Genes: TA_RS07510

6. (3R)-3-Hydroxybutanoyl-[acyl-carrier protein]:NADP+ oxidoreductase, EC 1.1.1.100, 2.3.1.85, 2.3.1.86
   NADP + (R)-3-Hydroxybutanoyl-[acyl-carrier protein] <=> NADPH + Acetoacetyl-ACP  (cytosol)
   Genes: TA_RS04235 and TA_RS03875 and TA_RS03465 and TA_RS00965 and TA_RS03840

7. FabH, EC 2.3.1.180
   CoA + CO2 + Acetoacetyl-ACP => Acetyl-CoA + Malonyl-acyl-carrierprotein-  (cytosol)

8. Palmitate:CoA ligase (AMP-forming), EC 6.2.1.3
   ATP + CoA + Palmitate => PPi + AMP + H+ + Palmitoyl-CoA  (cytosol)
   Genes: TA_RS07510

9. (3R)-3-Hydroxytetradecanoyl-[acyl-carrier-protein]:NADP+ oxidoreductase, EC 1.1.1.100, 2.3.1.85, 2.3.1.86
   NADP + HMA <=> NADPH + 3-oxotetradecanoyl-acp  (cytosol)
   Genes: TA_RS04235 and TA_RS03875 and TA_RS03465 and TA_RS00965 and TA_RS03840

10. (3R)-3-Hydroxyoctanoyl-[acyl-carrier-protein]:NADP+ oxidoreductase, EC 1.1.1.100, 2.3.1.85, 2.3.1.86
   NADP + (R)-3-Hydroxyoctanoyl-[acyl-carrier protein] <=> NADPH + H+ + 3-oxooctanoyl-acp  (cytosol)
   Genes: TA_RS04235 and TA_RS03875 and TA_RS03465 and TA_RS00965 and TA_RS03840

11. fatty-acyl-ACP synthase (n-C16:1ACP), mitochondrial
   3 H2O + 3 NADP + CO2 + ACP + Hexadecenoyl-ACP => 3 NADPH + O2 + 2 H+ + Myristoyl-ACP + Malonyl-acyl-carrierprotein-  (cytosol)

12. fatty-acyl-ACP synthase (n-C14:0ACP), mitochondrial
   H2O + 2 NADP + CO2 + Myristoyl-ACP + ACP => 2 NADPH + 2 H+ + Dodecanoyl-ACP + Malonyl-acyl-carrierprotein-  (cytosol)